Clusters of the STRING functional association network
Organism: Gossypium raimondii

Proton-transporting V-type ATPase complex: A0A0D2M367, A0A0D2MA42, A0A0D2MRE9, A0A0D2MY14, A0A0D2N3E5, A0A0D2NAW0, A0A0D2NQT9, A0A0D2NWV4, A0A0D2P4B3, A0A0D2PIQ3, A0A0D2PKT8, A0A0D2Q1C8, A0A0D2Q5Y8, A0A0D2QBS6, A0A0D2QD39, A0A0D2QWW7, A0A0D2R2V5, A0A0D2RN46, A0A0D2RRL1, A0A0D2RXL7, A0A0D2S3M0, A0A0D2S610, A0A0D2TAI5, A0A0D2TS77, A0A0D2TSF2, A0A0D2U4N3, A0A0D2UKJ6, A0A0D2V3L4, A0A0D2V9L3, A0A0D2VA12, A0A0D2VC83, A0A0D2VGB5, A0A0D2VWY1, A0A0D2W4X8
Proton-transporting V-type ATPase complex: A0A0D2M367, A0A0D2MRE9, A0A0D2MY14, A0A0D2N3E5, A0A0D2NAW0, A0A0D2NQT9, A0A0D2NWV4, A0A0D2P4B3, A0A0D2PKT8, A0A0D2Q1C8, A0A0D2QBS6, A0A0D2QD39, A0A0D2QWW7, A0A0D2R2V5, A0A0D2RN46, A0A0D2RRL1, A0A0D2RXL7, A0A0D2S610, A0A0D2TAI5, A0A0D2TS77, A0A0D2TSF2, A0A0D2U4N3, A0A0D2UKJ6, A0A0D2V3L4, A0A0D2V9L3, A0A0D2VC83, A0A0D2VGB5, A0A0D2VWY1, A0A0D2W4X8
Proton-transporting V-type ATPase complex: A0A0D2M367, A0A0D2MRE9, A0A0D2NAW0, A0A0D2P4B3, A0A0D2Q1C8, A0A0D2QBS6, A0A0D2QD39, A0A0D2QWW7, A0A0D2RRL1, A0A0D2S610, A0A0D2TS77, A0A0D2U4N3, A0A0D2V9L3, A0A0D2VC83, A0A0D2VGB5, A0A0D2VWY1, A0A0D2W4X8
Proton-transporting V-type ATPase complex: A0A0D2M367, A0A0D2MRE9, A0A0D2NAW0, A0A0D2P4B3, A0A0D2Q1C8, A0A0D2QD39, A0A0D2S610, A0A0D2TS77, A0A0D2VGB5, A0A0D2VWY1, A0A0D2W4X8
Vacuolar proton-transporting V-type ATPase, V1 domain, and V-type ATPase subunit C/d: A0A0D2M367, A0A0D2P4B3, A0A0D2QD39, A0A0D2S610, A0A0D2VWY1, A0A0D2W4X8
Vacuolar (H+)-ATPase G subunit, and ATPase, V0 complex, subunit e1/e2: A0A0D2QBS6, A0A0D2QWW7, A0A0D2U4N3, A0A0D2V9L3, A0A0D2VC83
Amino acids regulate mTORC1: A0A0D2MY14, A0A0D2N3E5, A0A0D2NWV4, A0A0D2PKT8, A0A0D2R2V5, A0A0D2RN46, A0A0D2RXL7, A0A0D2TAI5, A0A0D2TSF2, A0A0D2UKJ6, A0A0D2V3L4
Vacuolar proton-transporting V-type ATPase, V1 domain, and V-type ATPase subunit C/d: A0A0D2N3E5, A0A0D2NWV4, A0A0D2RN46, A0A0D2RXL7, A0A0D2TAI5, A0A0D2TSF2
Vacuolar proton-transporting V-type ATPase complex, and Acid phosphatase, plant: A0A0D2NF40, A0A0D2Q604, A0A0D2QBH0, A0A0D2R6W1, A0A0D2RJW8, A0A0D2SBQ3
Inorganic pyrophosphatase superfamily, and P-type ATPase, subfamily IIIA: A0A0D2P5W2, A0A0D2PC93, A0A0D2PSY9, A0A0D2QGP6, A0A0D2QQQ5, A0A0D2RJ41, A0A0D2SUI7, A0A0D2SVW1, A0A0D2SZK0, A0A0D2SZT5, A0A0D2TAJ9, A0A0D2TBB5, A0A0D2TE24, A0A0D2TEW8, A0A0D2TPA6, A0A0D2U4R7, A0A0D2UD30, A0A0D2UMY9, A0A0D2UZL6
Inorganic pyrophosphatase superfamily, and P-type ATPase, subfamily IIIA: A0A0D2QGP6, A0A0D2QQQ5, A0A0D2RJ41, A0A0D2SUI7, A0A0D2SVW1, A0A0D2SZK0, A0A0D2SZT5, A0A0D2TAJ9, A0A0D2TBB5, A0A0D2TE24, A0A0D2TPA6, A0A0D2U4R7, A0A0D2UMY9, A0A0D2UZL6
Inorganic pyrophosphatase, and P-type ATPase, subfamily IIIA: A0A0D2QGP6, A0A0D2SVW1, A0A0D2SZK0, A0A0D2TBB5, A0A0D2TPA6, A0A0D2U4R7, A0A0D2UMY9, A0A0D2UZL6
Photosystem II: A0A0D2MBZ4, A0A0D2NCP8, PsbM, A0A0D2PKA3, A0A0D2PS12, A0A0D2PU20, A0A0D2PUZ9, A0A0D2PWZ7, A0A0D2PYB7, A0A0D2Q299, A0A0D2QGX2, A0A0D2QH70, A0A0D2QPG5, A0A0D2QRB2, A0A0D2QUQ7, A0A0D2QY91, A0A0D2R2A2, A0A0D2R4L3, A0A0D2R862, A0A0D2R9V0, A0A0D2RCR9, A0A0D2RD34, A0A0D2RFI8, A0A0D2RU66, A0A0D2RXB2, A0A0D2S0V1, A0A0D2S165, A0A0D2S331, A0A0D2S876, A0A0D2SC02, A0A0D2SJ81, A0A0D2SLN1, A0A0D2SNP4, A0A0D2SS70, A0A0D2SW29, A0A0D2T571, A0A0D2TBL5, A0A0D2TCT5, A0A0D2TEK6, PsbL, A0A0D2TPQ9, A0A0D2TRX6, A0A0D2TVP7, A0A0D2U5M8, B456_N012700, A0A0D2UFW2, A0A0D2UNK1, A0A0D2UR50, A0A0D2USF8, A0A0D2UX23, A0A0D2V1K0, A0A0D2VB84, A0A0D2VFR3, A0A0D2VJ21, A0A0D2W8K8, psbH
Photosystem II: A0A0D2MBZ4, A0A0D2NCP8, PsbM, A0A0D2PKA3, A0A0D2PS12, A0A0D2PU20, A0A0D2PUZ9, A0A0D2Q299, A0A0D2QGX2, A0A0D2QH70, A0A0D2QPG5, A0A0D2QRB2, A0A0D2QUQ7, A0A0D2QY91, A0A0D2R2A2, A0A0D2R4L3, A0A0D2R862, A0A0D2R9V0, A0A0D2RCR9, A0A0D2RD34, A0A0D2RFI8, A0A0D2RU66, A0A0D2RXB2, A0A0D2S0V1, A0A0D2S165, A0A0D2S331, A0A0D2S876, A0A0D2SC02, A0A0D2SJ81, A0A0D2SLN1, A0A0D2SNP4, A0A0D2SW29, A0A0D2T571, A0A0D2TBL5, A0A0D2TEK6, PsbL, A0A0D2TPQ9, A0A0D2TRX6, A0A0D2TVP7, A0A0D2U5M8, A0A0D2UFW2, A0A0D2UNK1, A0A0D2UR50, A0A0D2USF8, A0A0D2UX23, A0A0D2V1K0, A0A0D2VB84, A0A0D2VFR3, A0A0D2VJ21, A0A0D2W8K8, psbH
Photosystem II: A0A0D2MBZ4, PsbM, A0A0D2PKA3, A0A0D2PU20, A0A0D2PUZ9, A0A0D2Q299, A0A0D2QPG5, A0A0D2QRB2, A0A0D2QUQ7, A0A0D2QY91, A0A0D2R2A2, A0A0D2R4L3, A0A0D2R862, A0A0D2R9V0, A0A0D2RCR9, A0A0D2RD34, A0A0D2RFI8, A0A0D2RU66, A0A0D2RXB2, A0A0D2S0V1, A0A0D2S165, A0A0D2S331, A0A0D2S876, A0A0D2SC02, A0A0D2SJ81, A0A0D2SLN1, A0A0D2SNP4, A0A0D2SW29, A0A0D2T571, A0A0D2TBL5, A0A0D2TEK6, PsbL, A0A0D2TPQ9, A0A0D2TRX6, A0A0D2TVP7, A0A0D2U5M8, A0A0D2UR50, A0A0D2USF8, A0A0D2UX23, A0A0D2V1K0, A0A0D2VB84, A0A0D2VFR3, A0A0D2VJ21, psbH
Photosystem II: A0A0D2MBZ4, PsbM, A0A0D2PU20, A0A0D2PUZ9, A0A0D2Q299, A0A0D2QPG5, A0A0D2QRB2, A0A0D2QUQ7, A0A0D2QY91, A0A0D2R2A2, A0A0D2R4L3, A0A0D2RCR9, A0A0D2RD34, A0A0D2RFI8, A0A0D2RU66, A0A0D2RXB2, A0A0D2S0V1, A0A0D2S331, A0A0D2S876, A0A0D2SC02, A0A0D2SJ81, A0A0D2SLN1, A0A0D2SNP4, A0A0D2SW29, A0A0D2T571, A0A0D2TBL5, A0A0D2TEK6, PsbL, A0A0D2TPQ9, A0A0D2TRX6, A0A0D2TVP7, A0A0D2U5M8, A0A0D2UR50, A0A0D2USF8, A0A0D2UX23, A0A0D2V1K0, A0A0D2VFR3, psbH
Photosystem II: PsbM, A0A0D2PU20, A0A0D2PUZ9, A0A0D2Q299, A0A0D2QPG5, A0A0D2QRB2, A0A0D2QUQ7, A0A0D2QY91, A0A0D2R4L3, A0A0D2RD34, A0A0D2RFI8, A0A0D2RU66, A0A0D2S0V1, A0A0D2S876, A0A0D2SC02, A0A0D2SJ81, A0A0D2SLN1, A0A0D2SNP4, A0A0D2SW29, A0A0D2T571, A0A0D2TBL5, A0A0D2TEK6, PsbL, A0A0D2TPQ9, A0A0D2TRX6, A0A0D2TVP7, A0A0D2U5M8, A0A0D2UR50, A0A0D2USF8, A0A0D2UX23, A0A0D2V1K0, A0A0D2VFR3, psbH
Photosynthesis - antenna proteins, and Oxygen evolving activity: A0A0D2PU20, A0A0D2PUZ9, A0A0D2Q299, A0A0D2QRB2, A0A0D2QUQ7, A0A0D2RD34, A0A0D2RFI8, A0A0D2RU66, A0A0D2SLN1, A0A0D2SNP4, A0A0D2SW29, A0A0D2TBL5, A0A0D2TPQ9, A0A0D2TRX6, A0A0D2U5M8, A0A0D2UR50, A0A0D2USF8, A0A0D2V1K0
Mixed, incl. Translation initiation factor 3, and Eukaryotic translation initiation factor 1A: A0A0D2NI70, A0A0D2PXZ9, A0A0D2Q385, A0A0D2RX70, A0A0D2T4Q8, A0A0D2USN0
Photosynthesis - antenna proteins, and Photosystem II PsbX: A0A0D2Q299, A0A0D2RD34, A0A0D2RFI8, A0A0D2RU66, A0A0D2SLN1, A0A0D2SNP4, A0A0D2SW29, A0A0D2TPQ9, A0A0D2TRX6, A0A0D2U5M8, A0A0D2UR50, A0A0D2USF8, A0A0D2V1K0
Photosynthesis - antenna proteins: A0A0D2Q299, A0A0D2RD34, A0A0D2SLN1, A0A0D2TPQ9, A0A0D2UR50, A0A0D2V1K0
Mixed, incl. Light-harvesting complex, and Photosystem II PsbX: A0A0D2RFI8, A0A0D2SNP4, A0A0D2TRX6, A0A0D2U5M8, A0A0D2USF8
Oxygen evolving activity, and Photosystem II 10 kDa phosphoprotein: A0A0D2PU20, A0A0D2PUZ9, A0A0D2QRB2, A0A0D2QUQ7, A0A0D2TBL5
Photosystem II reaction center, and Photosystem II PsbM: PsbM, A0A0D2QPG5, A0A0D2QY91, A0A0D2R4L3, A0A0D2S0V1, A0A0D2S876, A0A0D2SC02, A0A0D2SJ81, A0A0D2T571, A0A0D2TEK6, PsbL, A0A0D2TVP7, A0A0D2UX23, A0A0D2VFR3, psbH
Photosystem II reaction center: A0A0D2QPG5, A0A0D2S876, PsbL, A0A0D2UX23, A0A0D2VFR3
Photosynthetic reaction centre, L/M, and Photosystem II 10 kDa phosphoprotein: A0A0D2R4L3, A0A0D2SJ81, A0A0D2T571, A0A0D2TEK6, A0A0D2TVP7
Photosystem antenna protein-like superfamily, and Photosynthetic reaction centre, L/M: PsbD, PsbB, A0A0D2RSF4, PsbA, PsbC
Photosystem II Pbs27, and PsbP: A0A0D2M5M6, A0A0D2QS78, A0A0D2SBK5, A0A0D2T6L7, A0A0D2VP84
Mixed, incl. Photosynthetic reaction centre, L/M, and Ycf4: A0A0D2PEC9, A0A0D2QSN9, A0A0D2QUP8, A0A0D2R0Z4, A0A0D2R668, A0A0D2RGQ8, A0A0D2S3S6, A0A0D2SEH2, A0A0D2SRY3, A0A0D2SWN6, A0A0D2SXB8, A0A0D2TPZ4, A0A0D2V829, A0A0D2VMJ3
4Fe-4S binding domain, and Photosystem I PsaA/PsaB: A0A0D2QUP8, A0A0D2RGQ8, A0A0D2SEH2, A0A0D2SWN6, A0A0D2VMJ3
Photosynthetic reaction centre, L/M, and Ribosomal protein L33: A0A0D2PEC9, A0A0D2R668, A0A0D2S3S6, A0A0D2SRY3, A0A0D2SXB8, A0A0D2TPZ4, A0A0D2V829
Mixed, incl. Ribosomal protein S18, conserved site, and Ribosomal protein S12, bacterial-type: A0A0D2N7E7, Rps12, A0A0D2QKG4, A0A0D2RCL5, rps18
Photosystem I reaction centre subunit VIII, and Photosystem II PsbM: A0A0D2NAA8, A0A0D2PAJ5, A0A0D2R2S1, A0A0D2TBH7, A0A0D2TQ87, A0A0D2V567
PsbP, C-terminal: A0A0D2MUJ9, A0A0D2QAD8, A0A0D2R2I4, A0A0D2RJJ8, A0A0D2SCZ7, A0A0D2VD04, A0A0D2W809
Photosystem I: A0A0D2LS02, PsaB, A0A0D2NE04, A0A0D2NIR4, A0A0D2NML9, A0A0D2PA86, A0A0D2PPH5, A0A0D2PQG1, A0A0D2PW03, A0A0D2Q3K8, A0A0D2QGJ5, A0A0D2QIH8, A0A0D2QLW2, A0A0D2QP55, A0A0D2QSH5, A0A0D2QVJ1, A0A0D2R8N0, A0A0D2R9B4, A0A0D2RFC2, A0A0D2RVE3, A0A0D2RWK6, PsaJ, A0A0D2SEF6, PsaA, A0A0D2TFD6, A0A0D2TGC5, A0A0D2TJ73, A0A0D2TRW0, A0A0D2TUC3, A0A0D2U605, A0A0D2V155, A0A0D2V2B8, A0A0D2V2L0, A0A0D2VHP0, A0A0D2W284, B456_N002100
Photosystem I: A0A0D2LS02, PsaB, A0A0D2NIR4, A0A0D2NML9, A0A0D2PA86, A0A0D2PPH5, A0A0D2PQG1, A0A0D2PW03, A0A0D2Q3K8, A0A0D2QGJ5, A0A0D2QIH8, A0A0D2QLW2, A0A0D2QP55, A0A0D2QSH5, A0A0D2R8N0, A0A0D2R9B4, A0A0D2RFC2, A0A0D2RVE3, A0A0D2RWK6, A0A0D2SEF6, PsaA, A0A0D2TFD6, A0A0D2TGC5, A0A0D2TJ73, A0A0D2TUC3, A0A0D2U605, A0A0D2V155, A0A0D2V2L0, A0A0D2W284, B456_N002100
Photosynthesis - antenna proteins, and Photosystem I reaction center subunit V/PsaK: A0A0D2LS02, A0A0D2NIR4, A0A0D2NML9, A0A0D2PA86, A0A0D2PPH5, A0A0D2PW03, A0A0D2QIH8, A0A0D2QLW2, A0A0D2R8N0, A0A0D2SEF6, A0A0D2TGC5, A0A0D2TJ73, A0A0D2U605, A0A0D2V2L0, A0A0D2W284, B456_N002100
Mixed, incl. Photosystem I reaction center subunit V/PsaK, and Photosystem I reaction centre subunit XI: A0A0D2NIR4, A0A0D2NML9, A0A0D2PA86, A0A0D2PPH5, A0A0D2QLW2, A0A0D2R8N0, A0A0D2SEF6, A0A0D2TJ73, A0A0D2V2L0, A0A0D2W284, B456_N002100
Photosystem I reaction center subunit V/PsaK, and Photosystem I reaction centre subunit XI: A0A0D2NIR4, A0A0D2PA86, A0A0D2SEF6, A0A0D2W284, B456_N002100
Mixed, incl. Photosystem I reaction center subunit V, and Photosystem I reaction centre subunit XI: A0A0D2NML9, A0A0D2PPH5, A0A0D2R8N0, A0A0D2TJ73, A0A0D2V2L0
